A KEGG organism pathway
Organism: Xiphophorus maculatus (southern platyfish) (Eukaryotes > Animals > Fishes > other Teleostei)
Projected from a reference pathway through KEGG orthologs, so not all of it need apply to this organism.

## Genes
* pold1 (102233258): DNA polymerase delta catalytic subunit [K02327; EC 2.7.7.7]
* pold2 (102229782): DNA polymerase delta subunit 2 [K02328]
* ssbp1 (102226771): single-stranded DNA-binding protein, mitochondrial [K03111]
* pold3 (102235717): DNA polymerase delta subunit 3 [K03504]
* pold4 (102233694): DNA polymerase delta subunit 4 [K03505]
* pcna (102229558): proliferating cell nuclear antigen [K04802]
* 102216794: replication protein A 70 kDa DNA-binding subunit-like [K07466]
* rpa1 (102236335): replication protein A 70 kDa DNA-binding subunit [K07466]
* mlh1 (102228418): DNA mismatch repair protein Mlh1 [K08734]
* msh2 (102234491): DNA mismatch repair protein Msh2 [K08735]
* 106700380: DNA mismatch repair protein Msh2-like [K08735]
* msh3 (102235782): DNA mismatch repair protein Msh3 isoform X1 [K08736]
* msh6 (102229772): DNA mismatch repair protein Msh6 [K08737]
* mlh3 (102221030): DNA mismatch repair protein Mlh3 isoform X1 [K08739]
* rpa2 (102227916): replication protein A 32 kDa subunit isoform X2 [K10739]
* 102230232: replication protein A 32 kDa subunit-like isoform X1 [K10739]
* rpa3 (102227016): replication protein A 14 kDa subunit [K10740]
* exo1 (102218823): exonuclease 1 isoform X1 [K10746; EC 3.1.-.-]
* lig1 (102234160): DNA ligase 1 [K10747; EC 6.5.1.1, 6.5.1.6, 6.5.1.7]
* rfc1 (102218560): replication factor C subunit 1 [K10754]
* rfc2 (102232712): replication factor C subunit 2 [K10755]
* rfc4 (102235444): replication factor C subunit 4 [K10755]
* rfc3 (102217698): replication factor C subunit 3 [K10756]
* rfc5 (102234882): replication factor C subunit 5 [K10756]
* pms2 (102237564): mismatch repair endonuclease PMS2 isoform X1 [K10858]

Name of this pathway: Mismatch repair - Xiphophorus maculatus (southern platyfish)
KEGG pathway xma03430
Class: Genetic Information Processing > Replication and repair
